Pathway: Riboflavin metabolism - Legionella antarctica
KEGG pathway lant00740
Organism: Legionella antarctica (Prokaryotes > Bacteria > other Gammaproteobacteria > Legionella)
Genes are placed on KEGG's reference pathway by orthology. The organism may not use every step.
Only part of this genome's gene assignments is listed here.
Class: Metabolism > Metabolism of cofactors and vitamins

Riboflavin biosynthesis, plants and bacteria, GTP => riboflavin/FMN/FAD (module M00125, partly present)
Step 1: GTP => 2,5-Diamino-6-(5-phospho-D-ribosylamino)pyrimidin-4(3H)-one. GTP + 4 H2O <=> Formate + 2,5-Diamino-6-(5-phospho-D-ribosylamino)pyrimidin-4(3H)-one + 2 Orthophosphate (R00425, EC 3.5.4.25). Catalysed by 3,4-dihydroxy 2-butanone 4-phosphate synthase / GTP cyclohydrolase II: ribA (TUM19329_10750).
Step 2: 2,5-Diamino-6-(5-phospho-D-ribosylamino)pyrimidin-4(3H)-one => 5-Amino-6-(5'-phosphoribosylamino)uracil. 2,5-Diamino-6-(5-phospho-D-ribosylamino)pyrimidin-4(3H)-one + H2O <=> 5-Amino-6-(5'-phosphoribosylamino)uracil + Ammonia (R03459, EC 3.5.4.26). Catalysed by diaminohydroxyphosphoribosylaminopyrimidine deaminase / 5-amino-6-(5-phosphoribosylamino)uracil reductase: ribD (TUM19329_10730).
Step 3: 5-Amino-6-(5'-phosphoribosylamino)uracil => 5-Amino-6-(5'-phospho-D-ribitylamino)uracil. 5-Amino-6-(5'-phospho-D-ribitylamino)uracil + NADP+ <=> 5-Amino-6-(5'-phosphoribosylamino)uracil + NADPH + H+ (R03458, EC 1.1.1.193). Catalysed by diaminohydroxyphosphoribosylaminopyrimidine deaminase / 5-amino-6-(5-phosphoribosylamino)uracil reductase: ribD.
Step 4: 5-Amino-6-(5'-phospho-D-ribitylamino)uracil => 5-Amino-6-(1-D-ribitylamino)uracil. Reaction R07280.
Step 5: New starting compound: D-Ribulose 5-phosphate => L-3,4-Dihydroxybutan-2-one 4-phosphate. D-Ribulose 5-phosphate <=> L-3,4-Dihydroxybutan-2-one 4-phosphate + Formate (R07281, EC 4.1.99.12). Catalysed by 3,4-dihydroxy 2-butanone 4-phosphate synthase / GTP cyclohydrolase II: ribA.
Step 6: 5-Amino-6-(1-D-ribitylamino)uracil + L-3,4-Dihydroxybutan-2-one 4-phosphate => 6,7-Dimethyl-8-(D-ribityl)lumazine. 5-Amino-6-(1-D-ribitylamino)uracil + L-3,4-Dihydroxybutan-2-one 4-phosphate <=> 6,7-Dimethyl-8-(D-ribityl)lumazine + 2 H2O + Orthophosphate (R04457, EC 2.5.1.78). Catalysed by 6,7-dimethyl-8-ribityllumazine synthase: ribH (TUM19329_10760).
Step 7: 6,7-Dimethyl-8-(D-ribityl)lumazine => Riboflavin. 2 6,7-Dimethyl-8-(D-ribityl)lumazine <=> Riboflavin + 5-Amino-6-(1-D-ribitylamino)uracil (R00066, EC 2.5.1.9). Catalysed by riboflavin synthase: ribE (TUM19329_10740).
Step 8: Riboflavin => FMN. ATP + Riboflavin <=> ADP + FMN (R00549, EC 2.7.1.26). Catalysed by riboflavin kinase / FMN adenylyltransferase: ribF (TUM19329_22670).
Step 9: FMN => FAD. ATP + FMN <=> Diphosphate + FAD (R00161, EC 2.7.7.2). Catalysed by riboflavin kinase / FMN adenylyltransferase: ribF.

Further reactions
- Dimethylallyl phosphate + Reduced FMN => Prenylated FMNH2. Dimethylallyl phosphate + Reduced FMN <=> Prenylated FMNH2 + Orthophosphate (R11225, EC 2.5.1.129). Catalysed by flavin prenyltransferase: ubiX (TUM19329_09880).
- Prenol => Dimethylallyl phosphate. Prenol + ATP <=> Dimethylallyl phosphate + ADP (R12897, EC 2.7.1.-). Catalysed by hydroxyethylthiazole kinase: thiM (TUM19329_13980).
